AGORA2 Alloscardovia omnicolens F0580: Histidine metabolism
Organism: Alloscardovia omnicolens F0580
10 reactions and 10 genes.

- ATP + 5-Phospho-alpha-D-ribose 1-diphosphate -> Diphosphate + 1-(5-Phosphoribosyl)-ATP in the cytosol. ATP phosphoribosyltransferase (EC 2.4.2.17), encoded by HMPREF9244_RS05775.
- H2O + 1-(5-Phosphoribosyl)-ATP -> H+ + Diphosphate + 1-(5-Phosphoribosyl)-AMP in the cytosol. phosphoribosyl-ATP pyrophosphatase (EC 3.6.1.31), encoded by HMPREF9244_RS05795 and HMPREF9244_RS05780.
- H2O + 1-(5-Phosphoribosyl)-AMP -> 1-(5-Phosphoribosyl)-5-[(5-phosphoribosylamino)methylideneamino]imidazole-4-carboxamide in the cytosol. phosphoribosyl-AMP cyclohydrolase (EC 3.5.4.19), encoded by HMPREF9244_RS05780 and HMPREF9244_RS05795.
- 1-(5-Phosphoribosyl)-5-[(5-phosphoribosylamino)methylideneamino]imidazole-4-carboxamide <-> 5-[(5-phospho-1-deoxyribulos-1-ylamino)methylideneamino]-1-(5-phosphoribosyl)imidazole-4-carboxamide in the cytosol. 1-(5-phosphoribosyl)-5-[(5-phosphoribosylamino)methylideneamino)imidazole-4-carboxamide isomerase (EC 5.3.1.16), encoded by HMPREF9244_RS04490.
- L-glutamine + 5-[(5-phospho-1-deoxyribulos-1-ylamino)methylideneamino]-1-(5-phosphoribosyl)imidazole-4-carboxamide -> 5-Amino-1-(5-Phospho-D-ribosyl)imidazole-4-carboxamide + D-erythro-1-(Imidazol-4-yl)glycerol 3-phosphate + L-glutamate + H+ in the cytosol. Imidazole-glycerol-3-phosphate synthase (EC 2.4.2.-), encoded by HMPREF9244_RS05800 and HMPREF9244_RS04485.
- D-erythro-1-(Imidazol-4-yl)glycerol 3-phosphate -> H2O + 3-(Imidazol-4-yl)-2-oxopropyl phosphate in the cytosol. imidazoleglycerol-phosphate dehydratase (EC 4.2.1.19), encoded by HMPREF9244_RS04475.
- 2-Oxoglutarate + L-Histidinol phosphate <-> L-glutamate + 3-(Imidazol-4-yl)-2-oxopropyl phosphate in the cytosol. Histidinol-phosphate aminotransferase (EC 2.6.1.9), encoded by unknown gene and HMPREF9244_RS04470.
- H2O + L-Histidinol phosphate -> L-Histidinol + phosphate in the cytosol. histidinol-phosphatase (EC 3.1.3.15), encoded by HMPREF9244_RS06165.
- L-Histidinol + NAD+ <-> H+ + L-Histidinal + NADH in the cytosol. L-histidinol:NAD+ oxidoreductase, encoded by HMPREF9244_RS04465.
- H2O + L-Histidinal + NAD+ -> 2 H+ + L-histidine + NADH in the cytosol. L-histidinal:NAD+ oxidoreductase, encoded by HMPREF9244_RS04465.